LPS O-antigen biosynthesis in Candidatus Thiomargarita nelsonii

Class: Bacterial outer membrane biogenesis. Proteins placed by automatic annotation (unreviewed entries).

Member: dTDP-4-dehydrorhamnose reductase (EC 1.1.1.133). Genes: PN36_05875 (A0A0A6P5F0), THIOM_004481 (A0A0A6RKX6)
  dTDP-beta-L-rhamnose + NADP(+) = dTDP-4-dehydro-beta-L-rhamnose + NADPH + H(+) [RHEA:21796]
Member: UDP-N-acetylglucosamine--undecaprenyl-phosphate N-acetylglucosaminephosphotransferase (EC 2.7.8.33). Genes: wecA (PN36_09165, A0A4E0QV31)
  di-trans,octa-cis-undecaprenyl phosphate + UDP-N-acetyl-alpha-D-glucosamine = N-acetyl-alpha-D-glucosaminyl-di-trans,octa-cis-undecaprenyl diphosphate + UMP [RHEA:28090]
